# Novobiocin biosynthesis - Lacinutrix sp. Bg11-31
KEGG pathway laci00401
Organism: Lacinutrix sp. Bg11-31 (Prokaryotes > Bacteria > Bacteroidota > Lacinutrix)
The steps and any description are KEGG's general ones. This genome's genes are matched to them by orthology.
Class: Metabolism > Biosynthesis of other secondary metabolites

Reactions
- L-Tyrosine <=> 3-(4-Hydroxyphenyl)pyruvate. L-Tyrosine + 2-Oxoglutarate <=> 3-(4-Hydroxyphenyl)pyruvate + L-Glutamate (R00734, EC 2.6.1.1, 2.6.1.9). Catalysed by aspartate aminotransferase: CW733_09705, CW733_09740; histidinol-phosphate aminotransferase: hisC (CW733_04100).
- Prephenate => 3-(4-Hydroxyphenyl)pyruvate. Prephenate + NAD+ <=> 3-(4-Hydroxyphenyl)pyruvate + CO2 + NADH + H+ (R01728, EC 1.3.1.12). Catalysed by prephenate dehydrogenase: CW733_15905.
